5-phospho-alpha-D-ribose 1-diphosphate biosynthesis in Lacipirellula parvula

Class: Metabolic intermediate biosynthesis. Proteins placed by automatic annotation (unreviewed entries).

Sub-pathway: 5-phospho-alpha-D-ribose 1-diphosphate from D-ribose 5-phosphate (route I)
Step 1 of 1: ribose-phosphate diphosphokinase (EC 2.7.6.1). Genes: prs (PLANPX_1399, A0A5K7X7G3)
  D-ribose 5-phosphate + ATP = 5-phospho-alpha-D-ribose 1-diphosphate + AMP + H(+) [RHEA:15609]
